Oxidative Phosphorylation in Anaerobacillus alkalilacustris DSM 18345
Subsystem of EMBL GEMs Anaerobacillus alkalilacustris DSM 18345, a genome-scale metabolic model of Anaerobacillus alkalilacustris DSM 18345. It holds 8 reactions and 13 genes.
The model file names no subsystems; reactions are grouped by the subsystem or pathway that their identifiers have in BiGG, VMH, KEGG or MetaCyc, so a group may be only a fragment of its pathway.

1. Formate dehydrogenase (quinone-8: 2 protons) (FDH2), EC 1.2.2.1
   Formate [cytosol] + 3 H+ [cytosol] + Ubiquinone-8 [cytosol] → CO2 [cytosol] + Ubiquinol-8 [cytosol] + 2 H+ [extracellular space]
   Genes: WP_084034582.1

2. Glycerol-3-phosphate dehydrogenase (ubiquinone-8) (G3PD5)
   Glycerol 3-phosphate + Ubiquinone-8 → Dihydroxyacetone phosphate + Ubiquinol-8  (cytosol)
   Genes: (WP_071310297.1 and WP_084034736.1) or (WP_071310295.1 and WP_071310297.1 and WP_084034736.1)

3. Glycerol-3-phosphate dehydrogenase (menaquinone-8) (G3PD6)
   Glycerol 3-phosphate + Menaquinone 8 → Dihydroxyacetone phosphate + Menaquinol 8  (cytosol)
   Genes: (WP_071310297.1 and WP_084034736.1) or (WP_071310295.1 and WP_071310297.1 and WP_084034736.1)

4. L-Lactate dehydrogenase (ubiquinone) (L_LACD2), EC 1.1.2.3
   L-Lactate + Ubiquinone-8 → Pyruvate + Ubiquinol-8  (cytosol)
   Genes: WP_071308587.1 and WP_071308588.1 and WP_071308589.1

5. L-Lactate dehydrogenase (menaquinone) (L_LACD3), EC 1.1.2.3
   L-Lactate + Menaquinone 8 → Menaquinol 8 + Pyruvate  (cytosol)
   Genes: WP_071308587.1 and WP_071308588.1 and WP_071308589.1

6. NADPH Quinone Reductase (Ubiquinone-8) (NADPHQR2)
   H+ + NADPH + Ubiquinone-8 → NADP+ + Ubiquinol-8  (cytosol)
   Genes: WP_071308100.1

7. Nitrite Reductase (NADH) (NTRIR2x), EC 1.7.1.4
   5 H+ + 3 NADH + Nitrite → 2 H2O + 3 NAD+ + Ammonium  (cytosol)
   Genes: WP_071309441.1 and WP_071309442.1

8. Thioredoxin reductase (NADPH) (TRDR), EC 1.8.1.9
   H+ + NADPH + Oxidized thioredoxin → NADP+ + Reduced thioredoxin  (cytosol)
   Genes: WP_071309645.1 or WP_071310131.1 or WP_071310520.1